Glycerol degradation via glycerol kinase pathway in Pedobacter insulae

Class: Polyol metabolism. Proteins placed by automatic annotation (unreviewed entries).

Sub-pathway: sn-glycerol 3-phosphate from glycerol
Step 1 of 1: glycerol kinase (EC 2.7.1.30). Genes: glpK (SAMN04489864_106214, A0A1I2Y3Y5)
  glycerol + ATP = sn-glycerol 3-phosphate + ADP + H(+) [RHEA:21644]
